A KEGG organism pathway
Organism: Candidatus Kinetoplastidibacterium crithidiae TCC036E (Prokaryotes > Bacteria > Betaproteobacteria > Kinetoplastidibacterium)
Projected from a reference pathway through KEGG orthologs, so not all of it need apply to this organism.

## Interactions and regulation (reference wiring, genes placed by orthology)
- Key: -> activation, -| inhibition, => induced expression, =| repressed expression, --- binding, -+- dissociation, ..> indirect effect, -/- lost interaction, ... state change.
- CDEE_0591 [lpxA] -> KDO2-lipid A

## Genes
- CDEE_0872: N-acetylmuramoyl-L-alanine amidase [K01448; EC 3.5.1.28]
- CDEE_0753: serine endopeptidase [K04771; EC 3.4.21.107]
- CDEE_0218: thiol:disulfide interchange protein DsbA [K03673; EC 1.8.4.15]
- CDEE_0591: UDP-N-acetylglucosamine acyltransferase [K00677; EC 2.3.1.129]

The pathway described above: Cationic antimicrobial peptide (CAMP) resistance - Candidatus Kinetoplastidibacterium crithidiae TCC036E
KEGG pathway kct01503
Class: Human Diseases > Drug resistance: antimicrobial
